Pathway: Fatty acid biosynthesis - Gavialis gangeticus (Gharial)
KEGG pathway ggn00061
Organism: Gavialis gangeticus (Gharial) (Eukaryotes > Animals > Reptiles > Crocodylia)
Genes are placed on KEGG's reference pathway by orthology. The organism may not use every step.
Class: Metabolism > Lipid metabolism

Fatty acid biosynthesis, elongation (module M00083, complete in this genome)
1. Acetyl-[acyl-carrier protein] + Malonyl-[acyl-carrier protein] => Acetoacetyl-[acp]. Acetyl-[acyl-carrier protein] + Malonyl-[acyl-carrier protein] <=> Acetoacetyl-[acp] + CO2 + Acyl-carrier protein (R04355, EC 2.3.1.179, 2.3.1.85). Catalysed by fatty acid synthase, animal type: FASN (109288220); 3-oxoacyl-[acyl-carrier-protein] synthase II: OXSM (109291688).
2. Acetoacetyl-[acp] <=> (3R)-3-Hydroxybutanoyl-[acyl-carrier protein]. (3R)-3-Hydroxybutanoyl-[acyl-carrier protein] + NADP+ <=> Acetoacetyl-[acp] + NADPH + H+ (R04533, EC 2.3.1.85, 1.1.1.-). Catalysed by fatty acid synthase, animal type: FASN; carbonyl reductase 4 / 3-oxoacyl-[acyl-carrier protein] reductase beta subunit: CBR4 (109300887).
3. (3R)-3-Hydroxybutanoyl-[acyl-carrier protein] <=> But-2-enoyl-[acyl-carrier protein]. (3R)-3-Hydroxybutanoyl-[acyl-carrier protein] <=> But-2-enoyl-[acyl-carrier protein] + H2O (R04428, EC 2.3.1.85). Catalysed by fatty acid synthase, animal type: FASN.
4. But-2-enoyl-[acyl-carrier protein] <=> Butyryl-[acp]. Butyryl-[acp] + NADP+ <=> But-2-enoyl-[acyl-carrier protein] + NADPH + H+ (R04430, EC 2.3.1.85, 1.3.1.-). Catalysed by fatty acid synthase, animal type: FASN; mitochondrial enoyl-[acyl-carrier protein] reductase / trans-2-enoyl-CoA reductase: MECR (109293986).
5. Butyryl-[acp] + Malonyl-[acyl-carrier protein] => 3-Oxohexanoyl-[acp]. Butyryl-[acp] + Malonyl-[acyl-carrier protein] <=> 3-Oxohexanoyl-[acp] + CO2 + Acyl-carrier protein (R04952, EC 2.3.1.179, 2.3.1.85). Catalysed by fatty acid synthase, animal type: FASN; 3-oxoacyl-[acyl-carrier-protein] synthase II: OXSM.
6. 3-Oxohexanoyl-[acp] <=> (3R)-3-Hydroxyhexanoyl-[acyl-carrier protein]. (3R)-3-Hydroxyhexanoyl-[acyl-carrier protein] + NADP+ <=> 3-Oxohexanoyl-[acp] + NADPH + H+ (R04953, EC 2.3.1.85, 1.1.1.-). Catalysed by fatty acid synthase, animal type: FASN; carbonyl reductase 4 / 3-oxoacyl-[acyl-carrier protein] reductase beta subunit: CBR4.
7. (3R)-3-Hydroxyhexanoyl-[acyl-carrier protein] <=> trans-Hex-2-enoyl-[acp]. (3R)-3-Hydroxyhexanoyl-[acyl-carrier protein] <=> trans-Hex-2-enoyl-[acp] + H2O (R04954, EC 2.3.1.85). Catalysed by fatty acid synthase, animal type: FASN.
8. trans-Hex-2-enoyl-[acp] <=> Hexanoyl-[acp]. Hexanoyl-[acp] + NADP+ <=> trans-Hex-2-enoyl-[acp] + NADPH + H+ (R04956, EC 2.3.1.85, 1.3.1.-). Catalysed by fatty acid synthase, animal type: FASN; mitochondrial enoyl-[acyl-carrier protein] reductase / trans-2-enoyl-CoA reductase: MECR.
9. Hexanoyl-[acp] + Malonyl-[acyl-carrier protein] => 3-Oxooctanoyl-[acp]. Hexanoyl-[acp] + Malonyl-[acyl-carrier protein] <=> 3-Oxooctanoyl-[acp] + CO2 + Acyl-carrier protein (R04957, EC 2.3.1.179, 2.3.1.85). Catalysed by fatty acid synthase, animal type: FASN; 3-oxoacyl-[acyl-carrier-protein] synthase II: OXSM.
10. 3-Oxooctanoyl-[acp] <=> (3R)-3-Hydroxyoctanoyl-[acyl-carrier protein]. (3R)-3-Hydroxyoctanoyl-[acyl-carrier protein] + NADP+ <=> 3-Oxooctanoyl-[acp] + NADPH + H+ (R04536, EC 2.3.1.85, 1.1.1.-). Catalysed by fatty acid synthase, animal type: FASN; carbonyl reductase 4 / 3-oxoacyl-[acyl-carrier protein] reductase beta subunit: CBR4.
11. (3R)-3-Hydroxyoctanoyl-[acyl-carrier protein] <=> trans-Oct-2-enoyl-[acp]. (3R)-3-Hydroxyoctanoyl-[acyl-carrier protein] <=> trans-Oct-2-enoyl-[acp] + H2O (R04537, EC 2.3.1.85). Catalysed by fatty acid synthase, animal type: FASN.
12. trans-Oct-2-enoyl-[acp] <=> Octanoyl-[acp]. Octanoyl-[acp] + NADP+ <=> trans-Oct-2-enoyl-[acp] + NADPH + H+ (R04959, EC 2.3.1.85, 1.3.1.-). Catalysed by fatty acid synthase, animal type: FASN; mitochondrial enoyl-[acyl-carrier protein] reductase / trans-2-enoyl-CoA reductase: MECR.
13. Octanoyl-[acp] + Malonyl-[acyl-carrier protein] => 3-Oxodecanoyl-[acp]. Octanoyl-[acp] + Malonyl-[acyl-carrier protein] <=> 3-Oxodecanoyl-[acp] + CO2 + Acyl-carrier protein (R04960, EC 2.3.1.179, 2.3.1.85). Catalysed by fatty acid synthase, animal type: FASN; 3-oxoacyl-[acyl-carrier-protein] synthase II: OXSM.
14. 3-Oxodecanoyl-[acp] <=> (3R)-3-Hydroxydecanoyl-[acyl-carrier protein]. (3R)-3-Hydroxydecanoyl-[acyl-carrier protein] + NADP+ <=> 3-Oxodecanoyl-[acp] + NADPH (R04534, EC 2.3.1.85, 1.1.1.-). Catalysed by fatty acid synthase, animal type: FASN; carbonyl reductase 4 / 3-oxoacyl-[acyl-carrier protein] reductase beta subunit: CBR4.
15. (3R)-3-Hydroxydecanoyl-[acyl-carrier protein] <=> trans-Dec-2-enoyl-[acp]. (3R)-3-Hydroxydecanoyl-[acyl-carrier protein] <=> trans-Dec-2-enoyl-[acp] + H2O (R04535, EC 2.3.1.85). Catalysed by fatty acid synthase, animal type: FASN.
16. trans-Dec-2-enoyl-[acp] <=> Decanoyl-[acp]. Decanoyl-[acp] + NADP+ <=> trans-Dec-2-enoyl-[acp] + NADPH + H+ (R04962, EC 2.3.1.85, 1.3.1.-). Catalysed by fatty acid synthase, animal type: FASN; mitochondrial enoyl-[acyl-carrier protein] reductase / trans-2-enoyl-CoA reductase: MECR.
17. Decanoyl-[acp] + Malonyl-[acyl-carrier protein] => 3-Oxododecanoyl-[acp]. Decanoyl-[acp] + Malonyl-[acyl-carrier protein] <=> 3-Oxododecanoyl-[acp] + CO2 + Acyl-carrier protein (R04963, EC 2.3.1.179, 2.3.1.85). Catalysed by fatty acid synthase, animal type: FASN; 3-oxoacyl-[acyl-carrier-protein] synthase II: OXSM.
18. 3-Oxododecanoyl-[acp] <=> (3R)-3-Hydroxydodecanoyl-[acyl-carrier protein]. (3R)-3-Hydroxydodecanoyl-[acyl-carrier protein] + NADP+ <=> 3-Oxododecanoyl-[acp] + NADPH + H+ (R04964, EC 2.3.1.85, 1.1.1.-). Catalysed by fatty acid synthase, animal type: FASN; carbonyl reductase 4 / 3-oxoacyl-[acyl-carrier protein] reductase beta subunit: CBR4.
19. (3R)-3-Hydroxydodecanoyl-[acyl-carrier protein] <=> trans-Dodec-2-enoyl-[acp]. (3R)-3-Hydroxydodecanoyl-[acyl-carrier protein] <=> trans-Dodec-2-enoyl-[acp] + H2O (R04965, EC 2.3.1.85). Catalysed by fatty acid synthase, animal type: FASN.
20. trans-Dodec-2-enoyl-[acp] <=> Dodecanoyl-[acyl-carrier protein]. Dodecanoyl-[acyl-carrier protein] + NADP+ <=> trans-Dodec-2-enoyl-[acp] + NADPH + H+ (R04725, EC 2.3.1.85, 1.3.1.-). Catalysed by fatty acid synthase, animal type: FASN; mitochondrial enoyl-[acyl-carrier protein] reductase / trans-2-enoyl-CoA reductase: MECR.
21. Dodecanoyl-[acyl-carrier protein] + Malonyl-[acyl-carrier protein] => 3-Oxotetradecanoyl-[acp]. Dodecanoyl-[acyl-carrier protein] + Malonyl-[acyl-carrier protein] <=> 3-Oxotetradecanoyl-[acp] + CO2 + Acyl-carrier protein (R04726, EC 2.3.1.179, 2.3.1.85). Catalysed by fatty acid synthase, animal type: FASN; 3-oxoacyl-[acyl-carrier-protein] synthase II: OXSM.
22. 3-Oxotetradecanoyl-[acp] <=> (3R)-3-Hydroxytetradecanoyl-[acyl-carrier protein]. (3R)-3-Hydroxytetradecanoyl-[acyl-carrier protein] + NADP+ <=> 3-Oxotetradecanoyl-[acp] + NADPH + H+ (R04566, EC 2.3.1.85, 1.1.1.-). Catalysed by fatty acid synthase, animal type: FASN; carbonyl reductase 4 / 3-oxoacyl-[acyl-carrier protein] reductase beta subunit: CBR4.
23. (3R)-3-Hydroxytetradecanoyl-[acyl-carrier protein] <=> trans-Tetradec-2-enoyl-[acp]. (3R)-3-Hydroxytetradecanoyl-[acyl-carrier protein] <=> trans-Tetradec-2-enoyl-[acp] + H2O (R04568, EC 2.3.1.85). Catalysed by fatty acid synthase, animal type: FASN.
24. trans-Tetradec-2-enoyl-[acp] <=> Tetradecanoyl-[acp]. Tetradecanoyl-[acp] + NADP+ <=> trans-Tetradec-2-enoyl-[acp] + NADPH + H+ (R04967, EC 2.3.1.85, 1.3.1.-). Catalysed by fatty acid synthase, animal type: FASN; mitochondrial enoyl-[acyl-carrier protein] reductase / trans-2-enoyl-CoA reductase: MECR.
25. Tetradecanoyl-[acp] + Malonyl-[acyl-carrier protein] => 3-Oxohexadecanoyl-[acp]. Tetradecanoyl-[acp] + Malonyl-[acyl-carrier protein] <=> 3-Oxohexadecanoyl-[acp] + CO2 + Acyl-carrier protein (R04968, EC 2.3.1.179, 2.3.1.85). Catalysed by fatty acid synthase, animal type: FASN; 3-oxoacyl-[acyl-carrier-protein] synthase II: OXSM.
26. 3-Oxohexadecanoyl-[acp] <=> (3R)-3-Hydroxypalmitoyl-[acyl-carrier protein]. (3R)-3-Hydroxypalmitoyl-[acyl-carrier protein] + NADP+ <=> 3-Oxohexadecanoyl-[acp] + NADPH + H+ (R04543, EC 2.3.1.85, 1.1.1.-). Catalysed by fatty acid synthase, animal type: FASN; carbonyl reductase 4 / 3-oxoacyl-[acyl-carrier protein] reductase beta subunit: CBR4.
27. (3R)-3-Hydroxypalmitoyl-[acyl-carrier protein] <=> trans-Hexadec-2-enoyl-[acp]. (3R)-3-Hydroxypalmitoyl-[acyl-carrier protein] <=> trans-Hexadec-2-enoyl-[acp] + H2O (R04544, EC 2.3.1.85). Catalysed by fatty acid synthase, animal type: FASN.
28. trans-Hexadec-2-enoyl-[acp] <=> Hexadecanoyl-[acp]. Hexadecanoyl-[acp] + NADP+ <=> trans-Hexadec-2-enoyl-[acp] + NADPH + H+ (R04970, EC 2.3.1.85, 1.3.1.-). Catalysed by fatty acid synthase, animal type: FASN; mitochondrial enoyl-[acyl-carrier protein] reductase / trans-2-enoyl-CoA reductase: MECR.

Fatty acid biosynthesis, initiation (module M00082, complete in this genome)
1. Acetyl-CoA <=> Malonyl-CoA. ATP + Acetyl-CoA + HCO3- <=> ADP + Orthophosphate + Malonyl-CoA (R00742, EC 6.4.1.2). Catalysed by acetyl-CoA carboxylase / biotin carboxylase 2: ACACB (109290535); acetyl-CoA carboxylase / biotin carboxylase 1: ACACA (109293257).
2. Malonyl-CoA => Malonyl-[acyl-carrier protein]. Malonyl-CoA + Acyl-carrier protein <=> CoA + Malonyl-[acyl-carrier protein] (R01626, EC 2.3.1.39, 2.3.1.85). Catalysed by [acyl-carrier-protein] S-malonyltransferase: MCAT (109296333); fatty acid synthase, animal type: FASN.
3. From the substrate of step 1: Acetyl-CoA => Acetyl-[acyl-carrier protein]. Acetyl-CoA + Acyl-carrier protein <=> CoA + Acetyl-[acyl-carrier protein] (R01624, EC 2.3.1.85). Catalysed by fatty acid synthase, animal type: FASN.
4. Acetyl-[acyl-carrier protein] + Malonyl-[acyl-carrier protein] => Acetoacetyl-[acp]. Reaction R04355 (FASN, OXSM), as in step 1 of module M00083.

Further reactions
- Hexadecanoic acid => Palmitoyl-CoA. ATP + Hexadecanoic acid + CoA <=> AMP + Palmitoyl-CoA + Diphosphate (R01280, EC 6.2.1.3). Catalysed by long-chain-fatty-acid---CoA ligase: ACSL5 (109287617), ACSL3 (109288199), ACSL6 (109289971), ACSL4 (109300739), ACSL1 (109301037); long-chain-fatty-acid---CoA ligase: ACSBG1 (109288704), ACSBG2 (109294848).
- Acyl-[acyl-carrier protein] + Malonyl-[acyl-carrier protein] => 3-Oxoacyl-[acyl-carrier protein]. Acyl-[acyl-carrier protein] + Malonyl-[acyl-carrier protein] <=> 3-Oxoacyl-[acyl-carrier protein] + CO2 + Acyl-carrier protein (R02768, EC 2.3.1.179). Catalysed by 3-oxoacyl-[acyl-carrier-protein] synthase II: OXSM.
- 3-Oxoacyl-[acyl-carrier protein] <=> (3R)-3-Hydroxyacyl-[acyl-carrier protein]. (3R)-3-Hydroxyacyl-[acyl-carrier protein] + NADP+ <=> 3-Oxoacyl-[acyl-carrier protein] + NADPH + H+ (R02767, EC 1.1.1.-). Catalysed by carbonyl reductase 4 / 3-oxoacyl-[acyl-carrier protein] reductase beta subunit: CBR4.
- trans-2,3-Dehydroacyl-[acyl-carrier protein] <=> Acyl-[acyl-carrier protein]. Acyl-[acyl-carrier protein] + NADP+ <=> trans-2,3-Dehydroacyl-[acyl-carrier protein] + NADPH + H+ (R01404, EC 1.3.1.-). Catalysed by fatty acid synthase, animal type: FASN; mitochondrial enoyl-[acyl-carrier protein] reductase / trans-2-enoyl-CoA reductase: MECR.
- Hexadecanoyl-[acp] + Malonyl-[acyl-carrier protein] => 3-Oxostearoyl-[acp]. Hexadecanoyl-[acp] + Malonyl-[acyl-carrier protein] <=> 3-Oxostearoyl-[acp] + Acyl-carrier protein + CO2 (R07762, EC 2.3.1.179). Catalysed by 3-oxoacyl-[acyl-carrier-protein] synthase II: OXSM.
- Octanoyl-[acp] => Octanoic acid. Octanoyl-[acp] + H2O <=> Acyl-carrier protein + Octanoic acid (R08157, EC 3.1.2.21). Catalysed by medium-chain acyl-[acyl-carrier-protein] hydrolase: OLAH (109291372).
- Decanoyl-[acp] => Decanoic acid. Decanoyl-[acp] + H2O <=> Acyl-carrier protein + Decanoic acid (R08158, EC 3.1.2.21). Catalysed by medium-chain acyl-[acyl-carrier-protein] hydrolase: OLAH.
- Dodecanoyl-[acyl-carrier protein] => Dodecanoic acid. Dodecanoyl-[acyl-carrier protein] + H2O <=> Acyl-carrier protein + Dodecanoic acid (R04014, EC 3.1.2.21). Catalysed by medium-chain acyl-[acyl-carrier-protein] hydrolase: OLAH.
- Tetradecanoyl-[acp] => Tetradecanoic acid. Tetradecanoyl-[acp] + H2O <=> Acyl-carrier protein + Tetradecanoic acid (R08159, EC 3.1.2.14). Catalysed by fatty acid synthase, animal type: FASN.
- Hexadecanoyl-[acp] => Hexadecanoic acid. Hexadecanoyl-[acp] + H2O <=> Acyl-carrier protein + Hexadecanoic acid (R01706, EC 2.3.1.85). Catalysed by fatty acid synthase, animal type: FASN.
- Malonyl-CoA + Acetyl-CoA => Long-chain fatty acid. Acetyl-CoA + n Malonyl-CoA + 2n NADPH + 2n H+ <=> Long-chain fatty acid + n CO2 + 2n NADP+ + (n+1) CoA + n H2O (R05188, EC 2.3.1.85). Catalysed by fatty acid synthase, animal type: FASN.
- Long-chain fatty acid => Long-chain acyl-CoA. ATP + Long-chain fatty acid + CoA <=> AMP + Diphosphate + Long-chain acyl-CoA (R00390, EC 6.2.1.3). Catalysed by long-chain-fatty-acid---CoA ligase: ACSL5, ACSL3, ACSL6, ACSL4, ACSL1; long-chain-fatty-acid---CoA ligase: ACSBG1, ACSBG2.
- Malonate => Malonyl-CoA. ATP + Malonate + CoA <=> AMP + Diphosphate + Malonyl-CoA (R12300, EC 6.2.1.76, 6.2.1.-). Catalysed by malonyl-CoA/methylmalonyl-CoA synthetase: ACSF3 (109289385).
- Long-chain acyl-[acyl-carrier protein] => Long-chain fatty acid. Long-chain acyl-[acyl-carrier protein] + H2O <=> Acyl-carrier protein + Long-chain fatty acid (R12329, EC 3.1.2.21). Catalysed by medium-chain acyl-[acyl-carrier-protein] hydrolase: OLAH.

Other genes on the map
- NDUFAB1 (109294426): acyl carrier protein, mitochondrial [K03955]

Modules complete in this genome
- beta-Oxidation, acyl-CoA synthesis (M00086)
- Fatty acid biosynthesis, initiation (M00082)
- Fatty acid biosynthesis, elongation (M00083)
